Folate biosynthesis in Opitutaceae bacterium TAV5

Genome GCA_000242935.3 (Verrucomicrobiota); 8 of 9 orthologous groups present.

- FolE2, GTP cyclohydrolase II (COG1469; EC 3.5.4.16): OPIT5_30505 (AHF93857.1, 349 aa)
  GTP + H2O = 7,8-dihydroneopterin 3'-triphosphate + formate + H(+)
- NIF3, GTP cyclohydrolase II (COG0327; EC 3.5.4.16): OPIT5_19895 (AHF92170.1, 258 aa)
  GTP + H2O = 7,8-dihydroneopterin 3'-triphosphate + formate + H(+)
- PhoA, Alkaline phosphatase (COG1785; EC 3.1.3.1): OPIT5_18175 (AHF91858.1, 664 aa)
  a phosphate monoester + H2O = an alcohol + phosphate
- FolB, Dihydroneopterin aldolase (COG1539; EC 4.1.2.25): OPIT5_20490 (AHF92271.1, 131 aa)
  7,8-dihydroneopterin = 6-hydroxymethyl-7,8-dihydropterin + glycolaldehyde
- FolK, 7,8-dihydro-6-hydroxymethylpterin-pyrophosphokinase (COG0801; EC 2.7.6.3): OPIT5_20495 (AHF92272.1, 162 aa)
  6-hydroxymethyl-7,8-dihydropterin + ATP = (7,8-dihydropterin-6-yl)methyl diphosphate + AMP + H(+)
- FolP, Dihydropteroate synthase (COG0294; EC 2.5.1.15): OPIT5_05685 (AHF89802.1, 266 aa)
  (7,8-dihydropterin-6-yl)methyl diphosphate + 4-aminobenzoate = 7,8-dihydropteroate + diphosphate
- FolC, Folylpolyglutamate synthase/Dihydrofolate synthase (COG0285; EC 6.3.2.12;EC 6.3.2.17): OPIT5_19935 (AHF92178.1, 437 aa)
  7,8-dihydropteroate + L-glutamate + ATP = 7,8-dihydrofolate + ADP + phosphate + H(+); (6S)-5,6,7,8-tetrahydrofolyl-(gamma-L-Glu)(n) + L-glutamate + ATP = (6S)-5,6,7,8-tetrahydrofolyl-(gamma-L-Glu)(n+1) + ADP + phosphate + H(+)
- FolA, Dihydrofolate reductase (COG0262; EC 1.5.1.3): OPIT5_02180 (AHF89239.1, 205 aa)
  (6S)-5,6,7,8-tetrahydrofolate + NADP(+) = 7,8-dihydrofolate + NADPH + H(+)
Not found in this genome: FolE (COG0302)
